Pathway: Ubiquitin mediated proteolysis - Nestor notabilis (Kea)
KEGG pathway nnt04120
Organism: Nestor notabilis (Kea) (Eukaryotes > Animals > Birds > Psittaciformes)
Derived from the reference map by orthology, which does not show that the pathway is active here.
Class: Genetic Information Processing > Folding, sorting and degradation

[Genes]
104401496: polyubiquitin-B isoform X1 [K04551]
104406674: polyubiquitin-B isoform X1 [K04551]
RPS27A (104399690): ubiquitin-40S ribosomal protein S27a [K02977]
SAE1 (104409657): SUMO-activating enzyme subunit 1 [K10684; EC 6.2.1.45]
UBA2 (104409754): SUMO-activating enzyme subunit 2 [K10685; EC 6.2.1.45]
UBA3 (104399684): NEDD8-activating enzyme E1 catalytic subunit [K10686; EC 6.2.1.64]
UBA6 (104399426): ubiquitin-like modifier-activating enzyme 6 [K10699; EC 6.2.1.45]
UBE2A (104402766): ubiquitin-conjugating enzyme E2 A [K10573; EC 2.3.2.23]
104401081: ubiquitin-conjugating enzyme E2 B [K10574; EC 2.3.2.23]
UBE2D1 (104403279): ubiquitin-conjugating enzyme E2 D1 isoform X1 [K06689; EC 2.3.2.23]
104409450: ubiquitin-conjugating enzyme E2 D3 isoform X1 [K06689; EC 2.3.2.23]
UBE2U (104411592): ubiquitin-conjugating enzyme E2 U [K06689; EC 2.3.2.23]
104401987: ubiquitin-conjugating enzyme E2 E2 [K20217; EC 2.3.2.23]
104409273: ubiquitin-conjugating enzyme E2 E1-like [K20217; EC 2.3.2.23]
104412304: ubiquitin-conjugating enzyme E2 E3 [K20217; EC 2.3.2.23]
UBE2F (104402147): NEDD8-conjugating enzyme UBE2F [K10687; EC 2.3.2.34]
UBE2G1 (104408226): ubiquitin-conjugating enzyme E2 G1 [K10575; EC 2.3.2.23]
UBE2G2 (104410538): ubiquitin-conjugating enzyme E2 G2 [K04555; EC 2.3.2.23]
UBE2H (104405690): ubiquitin-conjugating enzyme E2 H [K10576; EC 2.3.2.23]
UBE2I (104411249): SUMO-conjugating enzyme UBC9 [K10577]
UBE2J1 (104403347): ubiquitin-conjugating enzyme E2 J1 [K10578; EC 2.3.2.23]
UBE2J2 (104403503): ubiquitin-conjugating enzyme E2 J2 [K04554; EC 2.3.2.23]
UBE2K (104410041): ubiquitin-conjugating enzyme E2 K [K04649; EC 2.3.2.23]
UBE2L3 (104405372): ubiquitin-conjugating enzyme E2 L3 [K04552; EC 2.3.2.23]
UBE2N (104407290): ubiquitin-conjugating enzyme E2 N [K10580; EC 2.3.2.23]
UBE2O (104405872): LOW QUALITY PROTEIN: E2/E3 hybrid ubiquitin-protein ligase UBE2O [K10581; EC 2.3.2.24]
UBE2Q2 (104400626): ubiquitin-conjugating enzyme E2 Q2 [K10582; EC 2.3.2.23]
UBE2Q1 (104411862): ubiquitin-conjugating enzyme E2 Q1 [K10582; EC 2.3.2.23]
UBE2R2 (104401308): ubiquitin-conjugating enzyme E2 R2 [K02207; EC 2.3.2.23]
CDC34 (104403001): ubiquitin-conjugating enzyme E2 R1 [K02207; EC 2.3.2.23]
UBE2W (104407923): ubiquitin-conjugating enzyme E2 W [K10688; EC 2.3.2.23, 2.3.2.25]
UBE2Z (104409426): ubiquitin-conjugating enzyme E2 Z [K10585; EC 2.3.2.23]
BIRC6 (104402966): baculoviral IAP repeat-containing protein 6 [K10586; EC 2.3.2.23]
UBE3A (104408924): ubiquitin-protein ligase E3A [K10587; EC 2.3.2.26]
UBE3B (104409821): ubiquitin-protein ligase E3B [K10588; EC 2.3.2.26]
UBE3C (104409090): ubiquitin-protein ligase E3C [K10589; EC 2.3.2.26]
SMURF1 (104402648): E3 ubiquitin-protein ligase SMURF1 [K04678; EC 2.3.2.26]
104408161: E3 ubiquitin-protein ligase SMURF2 [K04678; EC 2.3.2.26]
ITCH (104408066): E3 ubiquitin-protein ligase Itchy homolog isoform X1 [K05632; EC 2.3.2.26]
WWP1 (104399892): NEDD4-like E3 ubiquitin-protein ligase WWP1 [K05633; EC 2.3.2.26]
WWP2 (104404499): NEDD4-like E3 ubiquitin-protein ligase WWP2 [K05630; EC 2.3.2.26]
TRIP12 (104410939): E3 ubiquitin-protein ligase TRIP12 [K10590; EC 2.3.2.26]
104412453: E3 ubiquitin-protein ligase NEDD4-like [K10591; EC 2.3.2.26]
NEDD4L (104407089): E3 ubiquitin-protein ligase NEDD4-like [K13305; EC 2.3.2.26]
UBR5 (104408883): E3 ubiquitin-protein ligase UBR5 [K10593; EC 2.3.2.26]
HERC1 (104408122): probable E3 ubiquitin-protein ligase HERC1 [K10594; EC 2.3.2.26]
HERC2 (104406579): E3 ubiquitin-protein ligase HERC2 [K10595; EC 2.3.2.26]
HERC3 (104406037): probable E3 ubiquitin-protein ligase HERC3 [K10614; EC 2.3.2.26]
HERC4 (104401521): probable E3 ubiquitin-protein ligase HERC4 isoform X1 [K10615; EC 2.3.2.26]
UBE4A (104405306): ubiquitin conjugation factor E4 A [K10596; EC 2.3.2.27]
UBE4B (104403230): ubiquitin conjugation factor E4 B isoform X1 [K10597; EC 2.3.2.27]
STUB1 (104404332): LOW QUALITY PROTEIN: E3 ubiquitin-protein ligase CHIP [K09561; EC 2.3.2.27]
PPIL2 (104404979): peptidyl-prolyl cis-trans isomerase-like 2 [K10598; EC 5.2.1.8]
PRPF19 (104407662): pre-mRNA-processing factor 19 [K10599; EC 2.3.2.27]
UBOX5 (104408778): RING finger protein 37 isoform X1 [K10600; EC 2.3.2.27]
MDM2 (104410537): E3 ubiquitin-protein ligase Mdm2 isoform X1 [K06643; EC 2.3.2.27]
104407655: E3 ubiquitin-protein ligase CBL-like [K04707; EC 2.3.2.27]
CBLB (104411578): E3 ubiquitin-protein ligase CBL-B [K22517; EC 2.3.2.27]
SIAH1 (104401447): E3 ubiquitin-protein ligase SIAH1 [K04506; EC 2.3.2.27]
TRAF6 (104402000): TNF receptor-associated factor 6 [K03175; EC 2.3.2.27]
MAP3K1 (104404511): LOW QUALITY PROTEIN: mitogen-activated protein kinase kinase kinase 1 [K04416; EC 2.7.11.25]
RCHY1 (104399734): RING finger and CHY zinc finger domain-containing protein 1 [K10144; EC 2.3.2.27]
104406446: inhibitor of apoptosis protein-like [K16060]
104409037: E3 ubiquitin-protein ligase XIAP-like [K04725; EC 2.3.2.27]
104402281: baculoviral IAP repeat-containing protein 7-B-like [K16061]
PIAS1 (104401904): E3 SUMO-protein ligase PIAS1 isoform X1 [K04706; EC 2.3.2.-]
PIAS2 (104408635): E3 SUMO-protein ligase PIAS2 [K16063; EC 2.3.2.-]
PIAS4 (104413512): E3 SUMO-protein ligase PIAS4 [K16065; EC 2.3.2.27]
NHLRC1 (104409513): E3 ubiquitin-protein ligase NHLRC1 [K10602; EC 2.3.2.27]
AIRE (104407442): autoimmune regulator [K10603]
MGRN1 (104401544): E3 ubiquitin-protein ligase MGRN1 [K10604; EC 2.3.2.27]
BRCA1 (104401552): breast cancer type 1 susceptibility protein [K10605; EC 2.3.2.27]
104404510: E3 ubiquitin-protein ligase Midline-1 isoform X1 [K08285; EC 2.3.2.27]
TRIM32 (104406468): E3 ubiquitin-protein ligase TRIM32 [K10607; EC 2.3.2.27]
TRIM37 (104405870): E3 ubiquitin-protein ligase TRIM37 [K10608; EC 2.3.2.27]
RBX1 (104399424): E3 ubiquitin-protein ligase RBX1 [K03868; EC 2.3.2.32]
CUL1 (104402769): cullin-1 [K03347]
SKP1 (104410084): S-phase kinase-associated protein 1 [K03094]
FBXW11 (104402767): F-box/WD repeat-containing protein 11 [K03362]
104409995: F-box/WD repeat-containing protein 1A [K03362]
SKP2 (104402803): S-phase kinase-associated protein 2 [K03875]
104402624: LOW QUALITY PROTEIN: F-box/WD repeat-containing protein 7-like [K10260]
FBXW7 (104405833): F-box/WD repeat-containing protein 7 [K10260]
FBXO2 (104403775): F-box only protein 2 [K10099]
FBXO4 (104409640): F-box only protein 4 [K10291]
CUL2 (104409519): cullin-2 [K03870]
ELOC (104401301): transcription elongation factor B polypeptide 1 isoform X1 [K03872]
104399546: cullin-3 [K03869]
104411379: kelch-like protein 9 [K10447]
104413431: kelch-like protein 13 isoform X1 [K10447]
RHOBTB1 (104407473): rho-related BTB domain-containing protein 1 isoform X1 [K07868]
RHOBTB2 (104411529): rho-related BTB domain-containing protein 2 [K07868]
104399532: cullin-4A [K10609]
CUL4B (104411432): cullin-4B [K10609]
DDB1 (104406295): DNA damage-binding protein 1 [K10610]
DDB2 (104403721): LOW QUALITY PROTEIN: DNA damage-binding protein 2 [K10140]
ERCC8 (104412432): DNA excision repair protein ERCC-8 isoform X1 [K10570]
DET1 (104412602): DET1 homolog [K10571]
RNF7 (104410547): RING-box protein 2 [K10611]
CUL5 (104403455): cullin-5 [K10612]
SOCS1 (104408216): suppressor of cytokine signaling 1 [K04694]
FBXW8 (104411652): F-box/WD repeat-containing protein 8 [K10264]
ANAPC2 (104410823): anaphase-promoting complex subunit 2 [K03349]
CDC20 (104407634): cell division cycle protein 20 homolog [K03363]
FZR1 (104407240): fizzy-related protein homolog isoform X1 [K03364]
104405604: LOW QUALITY PROTEIN: anaphase-promoting complex subunit 1-like [K03348]
CDC27 (104411981): LOW QUALITY PROTEIN: cell division cycle protein 27 homolog [K03350]
ANAPC4 (104411596): anaphase-promoting complex subunit 4 [K03351]
ANAPC5 (104409454): anaphase-promoting complex subunit 5 isoform X1 [K03352]
CDC16 (104399578): cell division cycle protein 16 homolog [K03353]
ANAPC7 (104409561): anaphase-promoting complex subunit 7 [K03354]
CDC23 (104399063): cell division cycle protein 23 homolog [K03355]
ANAPC10 (104404687): anaphase-promoting complex subunit 10 [K03357]
ANAPC13 (104399024): anaphase-promoting complex subunit 13 [K12456]
ANAPC16 (104404277): LOW QUALITY PROTEIN: anaphase-promoting complex subunit 16 [K25229]
